Organism: Fragaria vesca
Source: MapMan bin assignment (PLAZA 5.0)

Genes assigned to this bin (2):
- FvH4_6g34140
- FvH4_7g18300

MapMan bin: Cellular respiration > pyruvate oxidation > mitochondrial pyruvate dehydrogenase complex > component E2
Identifier: 2.2.1.2
Parent bin: Cellular respiration > pyruvate oxidation > mitochondrial pyruvate dehydrogenase complex
